Organism: Brassica rapa
Source: MapMan bin assignment (PLAZA 5.0)

Genes assigned to this bin (3):
- BraSC59t46517Z
- BraA07t28392Z
- BraSC151t45688Z

MapMan bin: Photosynthesis > photophosphorylation > photosystem II > PS-II complex > component PsbK
Identifier: 1.1.1.2.5
Parent bin: Photosynthesis > photophosphorylation > photosystem II > PS-II complex
